Regulon: LOC103867355 targets
Species: Brassica rapa
Database: PlantRegMap
Product: bZIP transcription factor 16
Method: promoter motif matches that lie in conserved elements or pass the FunTFBS conservation filter

Targets with a functional binding site (FunTFBS) (778):
LOC103845911, LOC103874286, LOC103850206, LOC103862364, LOC103835281, LOC103832015, LOC103842414, LOC103872252, LOC103845698, LOC103858829, LOC103846801, LOC103834986, LOC103872751, LOC103840194, LOC103836348, LOC103830686, LOC103852195, LOC103860469, LOC103868122, LOC103870742, LOC103829602, LOC103831231, LOC103830781, LOC103857116, LOC103859635,
LOC103832919, LOC103850951, LOC103840996, LOC103850889, LOC103850169, LOC103852116, LOC103870301, LOC103853046, LOC103837384, LOC103842387, LOC103870792, LOC103856402, LOC103855917, LOC103847648, LOC103837695, LOC103845424, LOC103862917, LOC103834913, LOC103833019, LOC103828669, LOC103839227, LOC103839246, LOC103852546, LOC103852088, LOC103855071,
LOC103847160, LOC103875379, LOC103840658, LOC103837555, LOC103871228, LOC103848428, LOC103840299, LOC103842862, LOC103845633, LOC103830925, LOC103851973, LOC103830389, LOC103872719, LOC103870573, LOC103845093, LOC103830341, LOC103857195, LOC103859615, LOC103852293, LOC103865693, LOC103829734, LOC103829308, LOC103831088, LOC103860284, LOC103840412,
LOC103867831, LOC103841242, LOC103834400, LOC103832758, LOC103843017, LOC103855894, LOC103856809, LOC103865933, LOC103835809, LOC103845050, LOC103831919, LOC103864985, LOC103872655, LOC103841232, LOC103863432, LOC103839568, LOC103847424, LOC103838649, LOC103839200, LOC103871375, LOC103833116, LOC103864242, LOC103874363, LOC103866573, LOC103854161,
LOC103856353, LOC103849461, LOC103865105, LOC103847770, LOC103869980, LOC103867933, LOC103870475, LOC103867665, LOC103855897, LOC103846561, LOC103868841, LOC103835781, LOC103831561, LOC103842388, LOC103873150, LOC103832329, LOC103847692, LOC103829781, LOC103851065, LOC103873993, LOC103835908, LOC103869139, LOC103868452, LOC103843435, LOC103850291,
LOC103838325, LOC103836043, LOC103857402, LOC103862733, LOC103827639, LOC103852376, LOC103835729, LOC103850579, LOC103853276, LOC103845857, LOC103866933, LOC103851410, LOC103858746, LOC103867434, LOC103832382, LOC103865470, LOC103873137, LOC103852599, LOC103836607, LOC103859080, TRNAW-CCA, LOC103839540, LOC103841756, LOC103869964, LOC103848640,
LOC103847037, LOC103870736, LOC103831242, LOC103859319, LOC103840679, LOC103833701, LOC103831244, LOC103855428, LOC103862123, LOC103834743, LOC103858257, LOC103851059, LOC103831793, LOC103868901, LOC103845539, LOC103869134, LOC103863493, LOC103843642, LOC103868202, LOC103847102, LOC103869441, LOC103857877, LOC103829589, LOC103850856, LOC103857129,
LOC103837159, LOC103828156, LOC103865249, LOC103867211, LOC103829616, LOC103841240, LOC103869162, LOC103831454, TRNAS-AGA, LOC103873921, LOC103831979, LOC103837213, LOC103873423, LOC103847721, LOC103837297, LOC103846412, LOC103864026, LOC103856978, LOC103836718, LOC103854539, LOC103849758, LOC103841065, LOC103833547, LOC103846326, LOC103833437,
LOC103842673, LOC103862311, LOC103855026, LOC103834109, LOC103850281, LOC103846800, LOC103872122, LOC103840428, LOC103835410, LOC103842561, LOC103842877, LOC103844997, LOC103867989, LOC103854576, LOC103846433, LOC103875054, LOC103836099, LOC103858840, LOC103828122, LOC103850726, LOC103834958, LOC103866306, LOC103866199, LOC103874855, LOC103872782,
LOC103850985, LOC103832805, LOC103874351, LOC103832611, LOC103831978, LOC103839521, LOC103852063, LOC103837396, LOC103869826, LOC103830124, LOC103871526, LOC103828594, LOC103855991, LOC103834271, LOC103846149, LOC103840410, LOC103836429, LOC103867589, LOC103861848, LOC103860313, LOC103853790, LOC103829205, LOC103835872, LOC103840647, LOC103853247,
LOC103836415, LOC103834041, LOC103847250, LOC103865870, LOC103846325, LOC103834868, LOC103830378, LOC103838165, LOC103856311, LOC103835621, LOC103832627, LOC103847406, LOC103874297, LOC103863255, LOC103841477, LOC103833370, LOC103844573, LOC103870724, LOC103835408, LOC103875265, LOC103856091, LOC103870134, LOC103867110, LOC103842007, LOC103837107,
LOC103844560, LOC103861876, LOC103849034, LOC103847462, LOC103856134, LOC103832142, LOC103861904, LOC103853163, LOC103834269, LOC103844608, LOC103831887, LOC103855033, LOC103832016, LOC103855584, LOC103853175, LOC103870574, LOC103855205, LOC103857686, LOC103841928, LOC103849295, LOC103852425, LOC103872601, LOC103843499, LOC103864248, LOC103836023,
LOC103843782, LOC103864993, LOC103834656, LOC103850461, LOC103869957, LOC103842882, LOC103874994, LOC103865722, LOC103864670, LOC103853789, LOC103872419, LOC103831257, LOC103870358, LOC103861749, LOC103875074, LOC103831997, LOC103840314, LOC103860682, LOC103842128, LOC103864111, LOC103856125, LOC103869167, LOC103832441, LOC103871906, LOC103871967,
LOC103845297, LOC103833856, LOC103832610, LOC103854349, LOC103855501, LOC103857236, LOC103867010, LOC103838246, LOC103852053, LOC103862882, LOC103856347, LOC103871871, LOC103828495, LOC103848917, LOC103859099, LOC103865584, LOC103842108, LOC103839644, LOC103858874, LOC103842239, LOC103850171, LOC103865723, LOC103844170, LOC103828574, LOC103868732,
LOC103837395, LOC103844505, LOC103840823, LOC103844293, LOC103869852, LOC103862120, LOC103864179, LOC103845634, LOC103845423, LOC103842317, LOC103852368, LOC103866360, LOC103830660, LOC103844522, LOC103860013, LOC103829564, LOC103842540, LOC103857105, LOC103856918, LOC103873937, LOC103858693, LOC103873838, LOC103856744, LOC103833353, LOC103851944,
LOC103872729, LOC103846087, LOC103851554, LOC103850208, LOC103846894, LOC103841408, LOC103857785, LOC103827642, LOC103839514, LOC103841544, LOC103866210, LOC103832483, LOC103851016, LOC103846331, LOC103855183, LOC103862122, LOC103857253, LOC103837607, LOC103846816, LOC103866925, LOC103860920, LOC103834779, LOC103853344, LOC103866447, LOC103872449,
LOC103857936, LOC103856714, LOC103841289, LOC103847328, LOC103844351, LOC103873837, LOC103846817, LOC103855280, LOC103872080, LOC103846070, LOC103856609, LOC103837679, LOC103837672, LOC103853179, LOC103851867, LOC103830498, LOC103874499, LOC103863007, LOC103852207, LOC103830875, LOC103858487, LOC103827664, LOC103849681, LOC103840922, LOC103856489,
LOC103855359, LOC103858913, LOC103864484, LOC103839750, LOC103838461, LOC103846572, LOC103872199, LOC103836033, LOC103856778, LOC103870442, LOC103835409, LOC103863419, LOC103859649, LOC103864426, LOC103852087, LOC103860535, LOC103863895, LOC103863495, LOC103846147, LOC103847142, LOC103869325, LOC103858941, LOC103829997, LOC103840411, LOC103842767,
LOC103854551, LOC103830278, LOC103869726, LOC103834293, LOC103850543, LOC103848747, LOC103857525, LOC103869948, LOC103852309, LOC103864553, LOC103868317, LOC103840383, LOC103831522, LOC103835789, LOC103845275, LOC103850974, LOC103835783, LOC103829423, LOC103843171, LOC103829524, LOC103835724, LOC103874686, LOC103864921, LOC103860307, LOC103871136,
LOC103828206, LOC103853830, LOC103865472, LOC103872082, LOC103871531, LOC103860350, LOC103860921, LOC103249154, LOC103836256, LOC103864334, LOC103856403, LOC103859987, LOC103845835, LOC103830968, LOC103836633, LOC103858745, LOC103874685, LOC103860242, LOC103832025, LOC103855661, LOC103834171, LOC103846612, LOC103861419, LOC103832937, LOC103871821,
LOC103872452, LOC103856483, LOC103847464, LOC103845415, LOC103836526, LOC103844529, LOC103865553, LOC103868387, LOC103851432, LOC103829241, LOC103851847, LOC103835859, LOC103851718, LOC103871224, LOC103870257, LOC103857450, LOC103872710, LOC103832582, LOC103855059, LOC103832759, LOC103863361, LOC103850776, LOC103829428, LOC103861574, LOC103867664,
LOC103870485, LOC103873468, LOC103831595, LOC103872324, LOC103870411, LOC103830247, LOC103866034, LOC103872730, LOC103851069, LOC103848751, LOC103845708, LOC103832209, LOC103850305, LOC103847420, LOC103871913, LOC103864270, LOC103861346, LOC103851094, LOC103867039, LOC103854241, LOC103844785, LOC103866136, LOC103838467, LOC103847473, LOC103855915,
LOC103836377, LOC103832158, LOC103834532, LOC103857969, LOC103836719, LOC103842657, LOC103831579, LOC103866679, LOC103836608, LOC103844776, LOC103834789, LOC103875175, LOC103851594, LOC103834563, LOC103836471, LOC103870332, LOC103865575, LOC103832227, LOC103846799, LOC103844250, LOC103863897, LOC103833424, LOC103862757, LOC103862789, LOC103875264,
LOC103830440, LOC103872681, LOC103860525, LOC103835858, LOC103862541, LOC103854553, LOC103867300, LOC103830833, LOC103863722, LOC103844499, LOC103856297, LOC103840650, LOC103868036, LOC103872718, LOC103855699, LOC103832022, LOC103860669, LOC103865688, LOC103875378, LOC103866432, LOC103836470, LOC103855916, LOC103833703, LOC103839752, LOC103862463,
LOC103836976, LOC103855762, LOC103852042, LOC103834210, LOC103859286, LOC103860589, LOC103839512, LOC103859990, LOC103837062, LOC103873919, LOC103842669, LOC103835922, LOC103842185, LOC103845516, LOC103871694, LOC103858823, LOC103873938, LOC103867895, LOC103828178, LOC103841272, LOC103862788, LOC103870106, LOC103845227, LOC103832579, LOC103867016,
LOC103836575, LOC103861859, LOC103856089, LOC103853104, LOC103850197, LOC103828356, LOC103868902, LOC103875224, LOC103855466, LOC103863788, LOC103869135, LOC103859369, LOC103841690, LOC103862822, TRNAD-GUC, LOC103844535, LOC103831710, LOC103859890, LOC103831784, LOC103831910, LOC103861224, LOC103868846, LOC103837671, LOC103869497, LOC103872588,
LOC103834864, LOC103866250, LOC103868099, LOC103855483, LOC103828970, LOC103852107, TRNAY-GUA, LOC103834839, LOC103832143, LOC103831627, LOC103865847, LOC103838894, LOC103845603, LOC103830307, LOC103855498, LOC103873465, LOC103854145, LOC103871116, LOC103867038, LOC103851555, LOC103838671, LOC103856545, LOC103870481, LOC103874198, LOC103855350,
LOC103852410, LOC103842651, LOC103857883, LOC103847393, LOC103862751, LOC103849563, LOC103841218, LOC103861573, LOC103859882, LOC103836866, LOC103872873, LOC103827616, LOC103866403, LOC103840151, LOC103868730, LOC103845706, LOC103863005, LOC103861343, LOC103871767, LOC103852369, LOC103868570, LOC103862927, LOC103845095, LOC103831796, LOC103829709,
LOC103869213, LOC103844832, LOC103868807, LOC103836707, LOC103838443, LOC103850651, LOC103834190, LOC103842104, LOC103832422, LOC103858039, LOC103864039, LOC103871527, LOC103836164, LOC103848630, LOC103833555, LOC103831594, LOC103871091, LOC103832421, LOC103843706, LOC103856121, LOC103846050, LOC103873977, LOC103829980, LOC103852251, LOC103854159,
LOC103841890, LOC103842048, LOC103850147, LOC103858550, LOC103873943, LOC103832119, LOC103846048, LOC103844199, LOC103840216, LOC103845276, LOC103864311, LOC103834410, LOC103858967, LOC103834021, LOC103874798, LOC103837378, LOC103851039, LOC103864107, LOC103835533, LOC103868066, LOC103834588, LOC103845416, LOC103852564, LOC103835503, LOC103836570,
LOC103871649, LOC103834447, LOC103839269, LOC103872167, LOC103873905, LOC103858583, LOC103835472, LOC103852450, LOC103868693, LOC103853257, LOC103857781, LOC103871798, LOC103855772, LOC103854882, LOC103874364, LOC103862872, LOC103850582, LOC103858669, LOC103855346, LOC103855429, LOC103870793, LOC103866186, LOC103846571, LOC103831203, LOC103837906,
LOC103870162, LOC103866189, LOC103870443

Targets with a motif in a conserved element (856):
LOC103866862, LOC103842325, LOC103249170, LOC103831141, LOC103846458, LOC103866429, LOC103873576, LOC103855137, LOC103870466, LOC103845249, LOC103830529, LOC103837069, LOC103828107, LOC103860788, LOC103833938, LOC103869045, LOC103834869, LOC103849909, LOC103846463, LOC103873153, LOC103842430, LOC103830560, LOC103842130, LOC103869795, LOC103860725,
LOC103855607, LOC103867379, LOC103868940, LOC103855458, LOC103842523, LOC103872005, LOC103874318, LOC103840496, LOC103845404, LOC103871924, LOC103871895, LOC103850532, LOC103837216, LOC103839794, LOC103847382, LOC103875259, LOC103828008, LOC103845367, LOC103869421, LOC103832166, LOC103871841, LOC103843433, LOC103832367, LOC103866280, LOC103872819,
LOC103833678, LOC103860837, LOC103870791, LOC103861631, LOC103860271, LOC103838839, LOC103844930, LOC103861616, LOC103841998, LOC103857447, LOC103851188, LOC103861564, LOC103831596, LOC103873698, LOC103854013, LOC103831648, LOC103850834, LOC103856534, LOC103846498, LOC103857741, LOC103842961, LOC103850332, LOC103845511, LOC103845593, LOC103875194,
LOC103840186, LOC103848030, LOC103871643, LOC103865053, LOC103863779, LOC103868435, LOC103838879, LOC103867092, LOC103869653, LOC103840467, LOC103837533, LOC103833194, LOC103869463, LOC103847414, LOC103851044, LOC103829311, LOC103828690, LOC103849638, LOC103860678, LOC103857363, LOC103850112, LOC103873062, LOC103852039, LOC103853074, LOC103870016,
LOC103871949, LOC103862019, LOC103844176, LOC103873542, LOC103868028, LOC103829847, LOC103862738, LOC103844959, LOC103828682, LOC103851232, LOC103859880, LOC103871842, LOC103840210, LOC103832490, LOC103859581, LOC103872511, LOC103832111, LOC103842245, LOC103839263, LOC103845395, LOC103836837, LOC103861332, LOC103859883, LOC103870623, LOC103840790,
LOC103831192, LOC103853504, LOC103859125, LOC103851868, LOC103870185, LOC103847708, LOC103859664, LOC103859570, LOC103858992, LOC103869727, LOC103849146, LOC103850626, LOC103875098, LOC103835990, LOC103871628, LOC103856897, LOC103845908, LOC103870120, LOC103843980, LOC103865790, LOC103849168, LOC103847177, LOC103865589, LOC103835673, LOC103856942,
LOC103873999, LOC103829272, LOC103860680, LOC103870987, LOC103865618, LOC103858760, LOC103874069, LOC103858703, LOC103847454, LOC103827950, LOC103830040, LOC103836968, LOC103829197, LOC103841543, LOC103830433, LOC103828025, LOC103841537, LOC103863278, LOC103860937, LOC103828429, LOC103855982, TRNAF-GAA, LOC103852921, LOC103836800, LOC103850987,
LOC103867063, LOC103854067, LOC103859186, LOC103851005, LOC103832177, LOC103844901, LOC103866347, LOC103869902, LOC103844089, LOC103866366, LOC103846305, LOC103831241, LOC103832409, LOC103849333, LOC103836140, LOC103832547, LOC103850005, LOC103859185, LOC103831934, LOC103831243, LOC103862267, LOC103846793, LOC103847016, LOC103843514, LOC103852999,
LOC103840814, LOC103841017, LOC103852548, LOC103870321, LOC103857670, LOC103850117, LOC103868386, LOC103873775, LOC103858112, LOC103249166, LOC103829041, LOC103837634, LOC103866409, LOC103830576, LOC103870409, LOC103839526, LOC103829337, LOC103858581, LOC103850874, LOC103837499, LOC103859441, LOC103863415, LOC103839348, LOC103868816, LOC103859440,
LOC103869136, LOC103851189, LOC103843468, LOC103851943, LOC103850475, LOC103868647, LOC103829165, LOC103831683, LOC103849881, LOC103829124, LOC103860402, LOC103872597, LOC103835863, LOC103853547, LOC103872378, LOC103854202, LOC103852041, LOC103828797, LOC103842082, LOC103851121, LOC103844928, LOC103831761, LOC103857374, LOC103843566, LOC103863606,
LOC103873479, LOC103850990, LOC103828679, LOC103865296, LOC103870932, LOC103850960, LOC103844824, LOC103869337, LOC103855438, LOC103854649, LOC103851886, LOC103875160, LOC103851530, LOC103839781, LOC103864160, LOC103869940, LOC103863212, LOC103835386, LOC103870845, LOC103837733, LOC103868196, LOC103831682, LOC103858226, LOC103858020, LOC103844751,
LOC103829201, LOC103871843, LOC103836141, LOC103839286, LOC103847528, LOC103842259, LOC103842932, LOC103869945, LOC103869016, LOC103873743, LOC103859430, LOC103845790, LOC103836872, LOC103833177, LOC103841656, LOC103847478, LOC103859900, LOC103844017, LOC103863020, TRNAK-UUU, LOC103869216, LOC103872002, LOC103873522, LOC103854220, LOC103841707,
LOC103856750, LOC103848836, LOC103865291, LOC103836177, LOC103833617, LOC103830227, LOC103835997, LOC103868708, LOC103853494, LOC103829741, LOC103837511, LOC103850602, LOC103859214, LOC103846627, LOC103874413, LOC103865336, LOC103837083, LOC103857092, LOC103855124, LOC103859444, LOC103874971, LOC103859846, LOC103834051, LOC103840934, LOC103843723,
LOC103860297, LOC103836316, LOC103860590, LOC103857148, LOC103859608, LOC103831872, LOC103867861, LOC103868018, LOC103839144, LOC103832588, LOC103861081, LOC103863418, LOC103843355, LOC103849727, LOC103865484, LOC103853620, LOC103846943, LOC103872462, LOC103856593, LOC103870528, LOC103837827, LOC103859586, LOC103864291, LOC103845602, LOC103832639,
LOC103866995, LOC103859175, LOC103854510, LOC103836801, LOC103861422, LOC103832519, LOC103855455, LOC103855006, LOC103855911, LOC103866230, LOC103830821, LOC103847548, LOC103863107, LOC103856349, LOC103860726, LOC103854565, LOC103842991, LOC103834483, LOC103843439, LOC103857668, LOC103830314, LOC103829277, LOC103846737, LOC103857604, LOC103833512,
LOC103867571, LOC103846255, LOC103843697, LOC103844232, LOC103850308, LOC103856078, LOC103875238, LOC103832375, LOC103866448, LOC103830224, LOC103832560, LOC103874050, LOC103845758, LOC103872508, LOC103862490, LOC103851098, LOC103842426, LOC103870046, LOC103839821, LOC103859716, LOC103836491, LOC103875233, LOC103850036, LOC103865709, LOC103850463,
LOC103854130, LOC103847691, LOC103871644, LOC103832634, LOC103875018, LOC103840128, LOC103841762, LOC103866450, LOC103869018, LOC103869205, LOC103857957, LOC103835711, LOC103866667, LOC103866271, LOC103831543, LOC103868074, LOC103856296, LOC103869342, LOC103870808, LOC103872820, LOC103872051, LOC103846239, LOC103868586, LOC103839604, LOC103845903,
LOC103869492, LOC103838691, LOC103829982, LOC103840147, LOC103854391, LOC103836130, LOC103836668, LOC103840721, LOC103841711, LOC103865477, LOC103874526, LOC103852896, LOC103852669, LOC103859095, LOC103858533, LOC103848737, LOC103835035, LOC103862857, LOC103836489, LOC103859101, LOC103843464, LOC103867903, LOC103840192, LOC103868913, LOC103868029,
LOC103836924, LOC103831866, LOC103857669, LOC103834894, LOC103839936, LOC103860642, LOC103866872, LOC103846557, LOC103861968, LOC103863414, LOC103844673, LOC103846490, LOC103867285, LOC103864267, LOC103830479, LOC103841487, LOC103839665, LOC103867196, LOC103863782, LOC103865632, LOC103858561, LOC103831222, LOC103862044, LOC103863776, LOC103869422,
LOC103858906, LOC103840374, LOC103872830, LOC103859690, LOC103855154, LOC103865540, LOC103852152, LOC103848738, LOC103865628, LOC103828421, LOC103828559, LOC103847985, LOC103848172, LOC103842404, LOC103871347, LOC103862979, LOC103829945, LOC103851941, LOC103841392, LOC103862295, LOC103871584, LOC103844113, LOC103851966, LOC103864860, LOC103837742,
LOC103849138, LOC103875237, LOC103831524, LOC103839156, LOC103839071, LOC103870010, LOC103843288, LOC103866052, LOC103840624, LOC103867089, LOC103868043, LOC103856631, LOC103839084, LOC103837002, LOC103838577, LOC103853232, LOC103854259, LOC103831902, LOC103852099, LOC103865437, LOC103829321, LOC103859238, LOC103857732, LOC103829559, LOC103861819,
LOC103871832, LOC103835807, LOC103851843, LOC103843262, LOC103846852, LOC103874688, LOC103841869, LOC103866975, LOC103841592, LOC103831324, LOC103860782, LOC103863228, LOC103834481, LOC103864083, LOC103839513, LOC103837226, LOC103836604, LOC103870077, LOC103857587, LOC103868004, LOC103844234, LOC103872077, LOC103830228, LOC103837509, LOC103855594,
LOC103828118, LOC103843381, LOC103863555, LOC103831900, LOC103850402, LOC103835988, LOC103859086, LOC103831578, LOC103863279, LOC103836156, LOC103846617, LOC103870037, LOC103842132, LOC103873024, LOC103873821, LOC103830165, LOC103849323, LOC103838131, LOC103839445, LOC103855704, LOC103851535, LOC103870142, LOC103852945, LOC103873023, LOC103873762,
LOC103855431, LOC103871064, LOC103834049, LOC103830340, LOC103829387, LOC103869440, LOC103839029, LOC103841794, LOC103875260, LOC103852978, LOC103872767, LOC103833659, LOC103849131, LOC103832432, LOC103855785, LOC103845058, LOC103829505, LOC103834053, LOC103847219, TRNAI-AAU, LOC103866309, LOC103843036, LOC103831943, LOC103867344, LOC103863108,
LOC103837686, LOC103864361, LOC103852618, LOC103827964, LOC103844634, LOC103843151, LOC103862517, LOC103868205, LOC103873639, LOC103870060, LOC103842537, LOC103843943, LOC103845017, LOC103842129, LOC103829662, LOC103840758, LOC103842380, LOC103837455, LOC103832546, LOC103850138, LOC103862747, LOC103842481, LOC103850090, LOC103853029, LOC103840854,
LOC103872090, LOC103866346, LOC103865340, LOC103849243, LOC103866427, LOC103834192, LOC103845296, LOC103843710, LOC103835140, LOC103868016, LOC103858614, LOC103845244, LOC103843604, LOC103870088, LOC103865264, LOC103845594, LOC103834812, LOC103851787, LOC103844062, LOC103841417, LOC103851214, LOC103831946, LOC103865978, LOC103833932, LOC103845117,
LOC103830446, LOC103827810, LOC103839852, LOC103834188, LOC103862815, LOC103873777, LOC103868664, LOC103867569, LOC103845106, LOC103859252, LOC103845694, LOC103872774, LOC103831716, LOC103871131, LOC103865740, LOC103835864, LOC103859216, LOC103872661, LOC103830321, LOC103858684, LOC103827636, LOC103847982, LOC103871896, LOC103835677, LOC103858562,
LOC103864052, LOC103830122, LOC103833004, LOC103871129, LOC103865490, LOC103846948, LOC103857045, LOC103863416, LOC103863629, LOC103844098, LOC103875330, LOC103846460, LOC103842184, LOC103864292, LOC103850865, LOC103847301, LOC103864288, LOC103853407, LOC103866370, LOC103860836, LOC103843142, LOC103838910, LOC103844498, LOC103863746, LOC103834960,
LOC103858621, LOC103832161, LOC103873738, LOC103831309, LOC103827630, LOC103834191, LOC103847171, LOC103846397, LOC103835672, LOC103834702, LOC103866917, LOC103854746, LOC103858917, LOC103840834, LOC103838427, LOC103840367, LOC103857547, LOC103871787, LOC103862871, LOC103853778, LOC103849253, LOC103846598, LOC103864050, LOC103869530, LOC103836414,
LOC103829132, LOC103865349, LOC103840782, LOC103855421, LOC103865334, LOC103847001, LOC103846774, LOC103855123, LOC103856471, LOC103857654, LOC103835139, LOC103847236, LOC103871506, LOC103836010, LOC103830979, LOC103839015, LOC103851660, LOC103830707, LOC103857810, LOC103863386, LOC103860019, LOC103856951, LOC103847336, LOC103854619, LOC103848020,
LOC103832001, LOC103869665, LOC103843119, LOC103863023, LOC103857734, LOC103837274, LOC103840643, LOC103847407, LOC103838149, LOC103841694, LOC103869078, LOC103855569, LOC103837517, LOC103843530, LOC103848909, LOC103854618, LOC103865864, LOC103857365, LOC103829536, LOC103840430, LOC103848869, LOC103829454, LOC103829733, LOC103874275, LOC103830657,
LOC103857787, LOC103841596, LOC103855900, LOC103838863, LOC103843969, LOC103858198, LOC103864666, LOC103850339, LOC103864466, LOC103829480, LOC103855888, LOC103855889, LOC103855224, LOC103828453, LOC103867174, LOC103866231, LOC103859414, LOC103833582, LOC103866154, LOC103856577, LOC103835152, LOC103842701, LOC103840487, LOC103837752, LOC103847413,
LOC103830206, LOC103832583, LOC103850993, LOC103839543, LOC103873624, LOC103858021, LOC103830503, LOC103855586, LOC103871288, LOC103841019, LOC103858055, LOC103857399, LOC103833881, LOC103843565, LOC103856390, LOC103870525, LOC103863232, LOC103836739, LOC103870004, LOC103856079, LOC103864919, LOC103842484, TRNAG-GCC, LOC103842210, LOC103856969,
LOC103867051, LOC103830492, LOC103873021, LOC103861077, LOC103859421, LOC103844223, LOC103853283, LOC103867653, LOC103867517, LOC103835760, LOC103871042, LOC103865897, LOC103873957, LOC103867094, LOC103855718, LOC103854963, LOC103853138, LOC103869892, LOC103851337, LOC103828388, LOC103871507, LOC103838060, LOC103851055, LOC103855169, LOC103855151,
LOC103873899, LOC103868679, LOC103832477, LOC103832501, LOC103854283, LOC103860939
